Organism: Streptomyces agglomeratus. Proteins placed by automatic annotation (unreviewed entries).

Sub-pathway: UDP-alpha-D-glucuronate from UDP-alpha-D-glucose
Step 1 of 1: UDP-glucose 6-dehydrogenase (EC 1.1.1.22). Genes: AS594_38720 (A0A1E5NYX7), AS594_20890 (A0A1E5PAK0), AS594_29985 (A0A1E5PEX1), AS594_35175 (A0A1E5PH60)
  UDP-alpha-D-glucose + 2 NAD(+) + H2O = UDP-alpha-D-glucuronate + 2 NADH + 3 H(+) [RHEA:23596]

Pathway: UDP-alpha-D-glucuronate biosynthesis (nucleotide-sugar biosynthesis) in Streptomyces agglomeratus.
